Organism: Thermanaerovibrio acidaminovorans DSM 6589, genome GCF_000024905.1 (Synergistota); 3 of 8 orthologous groups of one pathway present.

- dxs, Deoxyxylulose-5-phosphate synthase (COG1154; EC 2.2.1.7): TACI_RS04630 (WP_012869650.1, 624 aa)
- SNZ1, Pyridoxal 5'-phosphate synthase subunit PdxS (COG0214; EC 4.3.3.6): TACI_RS02840 (WP_012869318.1, 294 aa)
- SNZ2, Pyridoxal 5'-phosphate synthase subunit PdxT (glutamine amidotransferase) (COG0311; EC 4.3.3.6): TACI_RS02835 (WP_012869317.1, 188 aa)
Not found in this genome: PdxB (COG1052), pdxA (COG1995), pdxJ (COG0854), pdxK (COG2240), pdxH (COG0259)

Pathway or system: Pyridoxal phosphate biosynthesis.
